3-deoxy-D-manno-octulosonate biosynthesis in Candidatus Endolissoclinum faulkneri L5

Class: Carbohydrate biosynthesis. Proteins placed by automatic annotation (unreviewed entries).

Sub-pathway: 3-deoxy-D-manno-octulosonate from D-ribulose 5-phosphate
Step 2 of 3: 3-deoxy-8-phosphooctulonate synthase (EC 2.5.1.55). Genes: kdsA (P856_361, V9TTU1)
  D-arabinose 5-phosphate + phosphoenolpyruvate + H2O = 3-deoxy-alpha-D-manno-2-octulosonate-8-phosphate + phosphate [RHEA:14053]
